Leukotriene B4 biosynthesis in Pelecanus crispus

Class: Lipid metabolism. Proteins placed by automatic annotation (unreviewed entries).

Member: leukotriene-A4 hydrolase (EC 3.3.2.6). Genes: N334_04662 (A0A091T0T9)
  leukotriene A4 + H2O = leukotriene B4 [RHEA:22324]
